Galactose metabolism in Cyclopterus lumpus

Class: Carbohydrate metabolism. Proteins placed by automatic annotation (unreviewed entries).

Member: aldose 1-epimerase (EC 5.1.3.3). Genes: galm (A0A8C2ZWX0)
  alpha-D-glucose = beta-D-glucose [RHEA:10264]
  alpha-D-galactose = beta-D-galactose [RHEA:28675]
Member: UDP-glucose--hexose-1-phosphate uridylyltransferase (EC 2.7.7.12). Genes: galt (A0A8C2X9J0)
  alpha-D-galactose 1-phosphate + UDP-alpha-D-glucose = alpha-D-glucose 1-phosphate + UDP-alpha-D-galactose [RHEA:13989]
Member: UDP-glucose 4-epimerase (EC 5.1.3.2); UDP-N-acetylglucosamine 4-epimerase (EC 5.1.3.7). Genes: gale (A0A8C2WWB0)
  UDP-alpha-D-glucose = UDP-alpha-D-galactose [RHEA:22168]
  UDP-N-acetyl-alpha-D-glucosamine = UDP-N-acetyl-alpha-D-galactosamine [RHEA:20517]
